MapMan bin: Vesicle trafficking > post-Golgi trafficking > vesicle tethering > RAB-GTPase activities > A-class RAB GTPase
Species: Ananas comosus
Database: MapMan bin assignment (PLAZA 5.0)
Identifier: 22.3.4.1.1
Parent bin: Vesicle trafficking > post-Golgi trafficking > vesicle tethering > RAB-GTPase activities

Genes assigned to this bin (14):
Aco000166, Aco000302, Aco005323, Aco006234, Aco014322, Aco028927, Aco029101, LOC109710884, LOC109718906, LOC109719468, LOC109720490, LOC109721029, LOC109723021, LOC109728841
